A KEGG organism pathway
Organism: Halocatena salina (Prokaryotes > Archaea > Methanobacteriota > Halocatena)
Projected from a reference pathway through KEGG orthologs, so not all of it need apply to this organism.

[Reactions]
di-trans,poly-cis-Undecaprenyl diphosphate => di-trans,poly-cis-Undecaprenyl phosphate. di-trans,poly-cis-Undecaprenyl diphosphate + H2O <=> di-trans,poly-cis-Undecaprenyl phosphate + Orthophosphate (R05627, EC 3.6.1.27). Catalysed by undecaprenyl-diphosphatase: MW046_04105.

This pathway is Teichoic acid biosynthesis - Halocatena salina.
KEGG pathway haad00552
Class: Metabolism > Glycan biosynthesis and metabolism
